One subsystem of AGORA2 Polynesia massiliensis MS3, a genome-scale metabolic model of Polynesia massiliensis MS3, version 2.01: 121 reactions and 210 genes (part 1 of 3).
Reactions are grouped by the subsystem they have in other AGORA2 strains.

1. meso-2,6-Diaminoheptanedioate transport via proton symport, reversible
   meso-2,6-Diaminoheptanedioate [extracellular] + proton [extracellular] <=> meso-2,6-Diaminoheptanedioate [cytoplasm] + proton [cytoplasm]

2. N-Acetyl-D-glucosamine transport via PEP:Pyr PTS, EC 2.7.1.69
   N-acetyl-D-glucosamine [extracellular] + Phosphoenolpyruvate [cytoplasm] => N-acetyl-D-glucosamine 6-phosphate(2-) [cytoplasm] + Pyruvate [cytoplasm]
   Genes: (Polynesia_massiliensis_MS3.RAST.CDS.2442 or Polynesia_massiliensis_MS3.RAST.CDS.4867) and unknown gene and Polynesia_massiliensis_MS3.RAST.CDS.2440 and Polynesia_massiliensis_MS3.RAST.CDS.2440
   MetaNetX MNXR81468

3. acetate transporter
   Acetate [extracellular] <=> Acetate [cytoplasm]

4. Adenosylcobalamin transport via ABC system
   Adenosylcobalamin [extracellular] + ATP [cytoplasm] + Water [cytoplasm] => Adenosylcobalamin [cytoplasm] + ADP [cytoplasm] + proton [cytoplasm] + hydrogenphosphate [cytoplasm]
   Genes: Polynesia_massiliensis_MS3.RAST.CDS.6366 and unknown genes
   MetaNetX MNXR79875

5. L-alanyl-L-aspartate transport via ABC system
   L-alanyl-L-aspartate [extracellular] + ATP [cytoplasm] + Water [cytoplasm] => ADP [cytoplasm] + L-alanyl-L-aspartate [cytoplasm] + proton [cytoplasm] + hydrogenphosphate [cytoplasm]
   Genes: Polynesia_massiliensis_MS3.RAST.CDS.4362 or Polynesia_massiliensis_MS3.RAST.CDS.6977 or Polynesia_massiliensis_MS3.RAST.CDS.7264 or Polynesia_massiliensis_MS3.RAST.CDS.7225 or Polynesia_massiliensis_MS3.RAST.CDS.7226 or Polynesia_massiliensis_MS3.RAST.CDS.6895 or Polynesia_massiliensis_MS3.RAST.CDS.5267 or Polynesia_massiliensis_MS3.RAST.CDS.4293 or Polynesia_massiliensis_MS3.RAST.CDS.2074 or Polynesia_massiliensis_MS3.RAST.CDS.826 or Polynesia_massiliensis_MS3.RAST.CDS.556 or Polynesia_massiliensis_MS3.RAST.CDS.1067 or Polynesia_massiliensis_MS3.RAST.CDS.4295 or Polynesia_massiliensis_MS3.RAST.CDS.6893 or Polynesia_massiliensis_MS3.RAST.CDS.7266 or Polynesia_massiliensis_MS3.RAST.CDS.1065 or Polynesia_massiliensis_MS3.RAST.CDS.6975 or Polynesia_massiliensis_MS3.RAST.CDS.1068 or Polynesia_massiliensis_MS3.RAST.CDS.2075 or Polynesia_massiliensis_MS3.RAST.CDS.827 or Polynesia_massiliensis_MS3.RAST.CDS.555 or Polynesia_massiliensis_MS3.RAST.CDS.4294 or Polynesia_massiliensis_MS3.RAST.CDS.7265 or Polynesia_massiliensis_MS3.RAST.CDS.6894 or Polynesia_massiliensis_MS3.RAST.CDS.7224 or Polynesia_massiliensis_MS3.RAST.CDS.6976 or Polynesia_massiliensis_MS3.RAST.CDS.4363 or Polynesia_massiliensis_MS3.RAST.CDS.5888 or Polynesia_massiliensis_MS3.RAST.CDS.5263 or Polynesia_massiliensis_MS3.RAST.CDS.6891 or Polynesia_massiliensis_MS3.RAST.CDS.7220 or Polynesia_massiliensis_MS3.RAST.CDS.7263 or Polynesia_massiliensis_MS3.RAST.CDS.4700 or Polynesia_massiliensis_MS3.RAST.CDS.1069 or Polynesia_massiliensis_MS3.RAST.CDS.6972 or Polynesia_massiliensis_MS3.RAST.CDS.508 or Polynesia_massiliensis_MS3.RAST.CDS.4292 or Polynesia_massiliensis_MS3.RAST.CDS.4366
   MetaNetX MNXR66728

6. L-alanyl-L-glutamine transport via ABC system
   L-alanyl-L-glutamine [extracellular] + ATP [cytoplasm] + Water [cytoplasm] => ADP [cytoplasm] + L-alanyl-L-glutamine [cytoplasm] + proton [cytoplasm] + hydrogenphosphate [cytoplasm]
   Genes: Polynesia_massiliensis_MS3.RAST.CDS.6977 or Polynesia_massiliensis_MS3.RAST.CDS.4362 or Polynesia_massiliensis_MS3.RAST.CDS.4293 or Polynesia_massiliensis_MS3.RAST.CDS.7226 or Polynesia_massiliensis_MS3.RAST.CDS.6895 or Polynesia_massiliensis_MS3.RAST.CDS.5267 or Polynesia_massiliensis_MS3.RAST.CDS.7225 or Polynesia_massiliensis_MS3.RAST.CDS.7264 or Polynesia_massiliensis_MS3.RAST.CDS.556 or Polynesia_massiliensis_MS3.RAST.CDS.826 or Polynesia_massiliensis_MS3.RAST.CDS.2074 or Polynesia_massiliensis_MS3.RAST.CDS.1067 or Polynesia_massiliensis_MS3.RAST.CDS.4295 or Polynesia_massiliensis_MS3.RAST.CDS.6893 or Polynesia_massiliensis_MS3.RAST.CDS.1065 or Polynesia_massiliensis_MS3.RAST.CDS.7266 or Polynesia_massiliensis_MS3.RAST.CDS.6975 or Polynesia_massiliensis_MS3.RAST.CDS.555 or Polynesia_massiliensis_MS3.RAST.CDS.4294 or Polynesia_massiliensis_MS3.RAST.CDS.2075 or Polynesia_massiliensis_MS3.RAST.CDS.827 or Polynesia_massiliensis_MS3.RAST.CDS.6894 or Polynesia_massiliensis_MS3.RAST.CDS.7265 or Polynesia_massiliensis_MS3.RAST.CDS.7224 or Polynesia_massiliensis_MS3.RAST.CDS.6976 or Polynesia_massiliensis_MS3.RAST.CDS.4363 or Polynesia_massiliensis_MS3.RAST.CDS.1068 or Polynesia_massiliensis_MS3.RAST.CDS.5263 or Polynesia_massiliensis_MS3.RAST.CDS.5888 or Polynesia_massiliensis_MS3.RAST.CDS.4700 or Polynesia_massiliensis_MS3.RAST.CDS.6891 or Polynesia_massiliensis_MS3.RAST.CDS.7263 or Polynesia_massiliensis_MS3.RAST.CDS.7220 or Polynesia_massiliensis_MS3.RAST.CDS.6972 or Polynesia_massiliensis_MS3.RAST.CDS.1069 or Polynesia_massiliensis_MS3.RAST.CDS.4292 or Polynesia_massiliensis_MS3.RAST.CDS.508 or Polynesia_massiliensis_MS3.RAST.CDS.4366
   MetaNetX MNXR66733

7. L-alanyl-L-glutamate transport via ABC system
   L-alanyl-L-glutamate [extracellular] + ATP [cytoplasm] + Water [cytoplasm] => ADP [cytoplasm] + L-alanyl-L-glutamate [cytoplasm] + proton [cytoplasm] + hydrogenphosphate [cytoplasm]
   Genes: Polynesia_massiliensis_MS3.RAST.CDS.1067 or Polynesia_massiliensis_MS3.RAST.CDS.2074 or Polynesia_massiliensis_MS3.RAST.CDS.556 or Polynesia_massiliensis_MS3.RAST.CDS.826 or Polynesia_massiliensis_MS3.RAST.CDS.7264 or Polynesia_massiliensis_MS3.RAST.CDS.7225 or Polynesia_massiliensis_MS3.RAST.CDS.4293 or Polynesia_massiliensis_MS3.RAST.CDS.7226 or Polynesia_massiliensis_MS3.RAST.CDS.5267 or Polynesia_massiliensis_MS3.RAST.CDS.6895 or Polynesia_massiliensis_MS3.RAST.CDS.4362 or Polynesia_massiliensis_MS3.RAST.CDS.6977 or Polynesia_massiliensis_MS3.RAST.CDS.7266 or Polynesia_massiliensis_MS3.RAST.CDS.1065 or Polynesia_massiliensis_MS3.RAST.CDS.6893 or Polynesia_massiliensis_MS3.RAST.CDS.4295 or Polynesia_massiliensis_MS3.RAST.CDS.6975 or Polynesia_massiliensis_MS3.RAST.CDS.4294 or Polynesia_massiliensis_MS3.RAST.CDS.555 or Polynesia_massiliensis_MS3.RAST.CDS.827 or Polynesia_massiliensis_MS3.RAST.CDS.2075 or Polynesia_massiliensis_MS3.RAST.CDS.6894 or Polynesia_massiliensis_MS3.RAST.CDS.7265 or Polynesia_massiliensis_MS3.RAST.CDS.7224 or Polynesia_massiliensis_MS3.RAST.CDS.4363 or Polynesia_massiliensis_MS3.RAST.CDS.6976 or Polynesia_massiliensis_MS3.RAST.CDS.1068 or Polynesia_massiliensis_MS3.RAST.CDS.5263 or Polynesia_massiliensis_MS3.RAST.CDS.5888 or Polynesia_massiliensis_MS3.RAST.CDS.508 or Polynesia_massiliensis_MS3.RAST.CDS.4292 or Polynesia_massiliensis_MS3.RAST.CDS.4366 or Polynesia_massiliensis_MS3.RAST.CDS.7220 or Polynesia_massiliensis_MS3.RAST.CDS.7263 or Polynesia_massiliensis_MS3.RAST.CDS.6891 or Polynesia_massiliensis_MS3.RAST.CDS.4700 or Polynesia_massiliensis_MS3.RAST.CDS.1069 or Polynesia_massiliensis_MS3.RAST.CDS.6972
   MetaNetX MNXR27782

8. L-alanylglycine transport via ABC system
   L-alanylglycine [extracellular] + ATP [cytoplasm] + Water [cytoplasm] => ADP [cytoplasm] + L-alanylglycine [cytoplasm] + proton [cytoplasm] + hydrogenphosphate [cytoplasm]
   Genes: Polynesia_massiliensis_MS3.RAST.CDS.4293 or Polynesia_massiliensis_MS3.RAST.CDS.6895 or Polynesia_massiliensis_MS3.RAST.CDS.7226 or Polynesia_massiliensis_MS3.RAST.CDS.5267 or Polynesia_massiliensis_MS3.RAST.CDS.7264 or Polynesia_massiliensis_MS3.RAST.CDS.7225 or Polynesia_massiliensis_MS3.RAST.CDS.4362 or Polynesia_massiliensis_MS3.RAST.CDS.6977 or Polynesia_massiliensis_MS3.RAST.CDS.1067 or Polynesia_massiliensis_MS3.RAST.CDS.556 or Polynesia_massiliensis_MS3.RAST.CDS.826 or Polynesia_massiliensis_MS3.RAST.CDS.2074 or Polynesia_massiliensis_MS3.RAST.CDS.4295 or Polynesia_massiliensis_MS3.RAST.CDS.6893 or Polynesia_massiliensis_MS3.RAST.CDS.1065 or Polynesia_massiliensis_MS3.RAST.CDS.7266 or Polynesia_massiliensis_MS3.RAST.CDS.6975 or Polynesia_massiliensis_MS3.RAST.CDS.6894 or Polynesia_massiliensis_MS3.RAST.CDS.7265 or Polynesia_massiliensis_MS3.RAST.CDS.4294 or Polynesia_massiliensis_MS3.RAST.CDS.555 or Polynesia_massiliensis_MS3.RAST.CDS.2075 or Polynesia_massiliensis_MS3.RAST.CDS.827 or Polynesia_massiliensis_MS3.RAST.CDS.4363 or Polynesia_massiliensis_MS3.RAST.CDS.6976 or Polynesia_massiliensis_MS3.RAST.CDS.7224 or Polynesia_massiliensis_MS3.RAST.CDS.1068 or Polynesia_massiliensis_MS3.RAST.CDS.5888 or Polynesia_massiliensis_MS3.RAST.CDS.5263 or Polynesia_massiliensis_MS3.RAST.CDS.4366 or Polynesia_massiliensis_MS3.RAST.CDS.4292 or Polynesia_massiliensis_MS3.RAST.CDS.508 or Polynesia_massiliensis_MS3.RAST.CDS.6972 or Polynesia_massiliensis_MS3.RAST.CDS.1069 or Polynesia_massiliensis_MS3.RAST.CDS.4700 or Polynesia_massiliensis_MS3.RAST.CDS.6891 or Polynesia_massiliensis_MS3.RAST.CDS.7263 or Polynesia_massiliensis_MS3.RAST.CDS.7220
   MetaNetX MNXR66734

9. L-alanyl-L-histidine transport via ABC system
   L-alanyl-L-histidine [extracellular] + ATP [cytoplasm] + Water [cytoplasm] => ADP [cytoplasm] + L-alanyl-L-histidine [cytoplasm] + proton [cytoplasm] + hydrogenphosphate [cytoplasm]
   Genes: Polynesia_massiliensis_MS3.RAST.CDS.2074 or Polynesia_massiliensis_MS3.RAST.CDS.826 or Polynesia_massiliensis_MS3.RAST.CDS.556 or Polynesia_massiliensis_MS3.RAST.CDS.1067 or Polynesia_massiliensis_MS3.RAST.CDS.4362 or Polynesia_massiliensis_MS3.RAST.CDS.6977 or Polynesia_massiliensis_MS3.RAST.CDS.7264 or Polynesia_massiliensis_MS3.RAST.CDS.7225 or Polynesia_massiliensis_MS3.RAST.CDS.4293 or Polynesia_massiliensis_MS3.RAST.CDS.7226 or Polynesia_massiliensis_MS3.RAST.CDS.6895 or Polynesia_massiliensis_MS3.RAST.CDS.5267 or Polynesia_massiliensis_MS3.RAST.CDS.6893 or Polynesia_massiliensis_MS3.RAST.CDS.7266 or Polynesia_massiliensis_MS3.RAST.CDS.1065 or Polynesia_massiliensis_MS3.RAST.CDS.4295 or Polynesia_massiliensis_MS3.RAST.CDS.6975 or Polynesia_massiliensis_MS3.RAST.CDS.1068 or Polynesia_massiliensis_MS3.RAST.CDS.6894 or Polynesia_massiliensis_MS3.RAST.CDS.7265 or Polynesia_massiliensis_MS3.RAST.CDS.4294 or Polynesia_massiliensis_MS3.RAST.CDS.555 or Polynesia_massiliensis_MS3.RAST.CDS.2075 or Polynesia_massiliensis_MS3.RAST.CDS.827 or Polynesia_massiliensis_MS3.RAST.CDS.4363 or Polynesia_massiliensis_MS3.RAST.CDS.6976 or Polynesia_massiliensis_MS3.RAST.CDS.7224 or Polynesia_massiliensis_MS3.RAST.CDS.5888 or Polynesia_massiliensis_MS3.RAST.CDS.5263 or Polynesia_massiliensis_MS3.RAST.CDS.4366 or Polynesia_massiliensis_MS3.RAST.CDS.508 or Polynesia_massiliensis_MS3.RAST.CDS.4292 or Polynesia_massiliensis_MS3.RAST.CDS.1069 or Polynesia_massiliensis_MS3.RAST.CDS.6972 or Polynesia_massiliensis_MS3.RAST.CDS.6891 or Polynesia_massiliensis_MS3.RAST.CDS.7263 or Polynesia_massiliensis_MS3.RAST.CDS.7220 or Polynesia_massiliensis_MS3.RAST.CDS.4700
   MetaNetX MNXR66735

10. L-alanyl-L-leucine transport via ABC system
   L-alanyl-L-leucine [extracellular] + ATP [cytoplasm] + Water [cytoplasm] => ADP [cytoplasm] + L-alanyl-L-leucine [cytoplasm] + proton [cytoplasm] + hydrogenphosphate [cytoplasm]
   Genes: Polynesia_massiliensis_MS3.RAST.CDS.1067 or Polynesia_massiliensis_MS3.RAST.CDS.556 or Polynesia_massiliensis_MS3.RAST.CDS.826 or Polynesia_massiliensis_MS3.RAST.CDS.2074 or Polynesia_massiliensis_MS3.RAST.CDS.6895 or Polynesia_massiliensis_MS3.RAST.CDS.7226 or Polynesia_massiliensis_MS3.RAST.CDS.5267 or Polynesia_massiliensis_MS3.RAST.CDS.4293 or Polynesia_massiliensis_MS3.RAST.CDS.7225 or Polynesia_massiliensis_MS3.RAST.CDS.7264 or Polynesia_massiliensis_MS3.RAST.CDS.6977 or Polynesia_massiliensis_MS3.RAST.CDS.4362 or Polynesia_massiliensis_MS3.RAST.CDS.4295 or Polynesia_massiliensis_MS3.RAST.CDS.6893 or Polynesia_massiliensis_MS3.RAST.CDS.1065 or Polynesia_massiliensis_MS3.RAST.CDS.7266 or Polynesia_massiliensis_MS3.RAST.CDS.6975 or Polynesia_massiliensis_MS3.RAST.CDS.7224 or Polynesia_massiliensis_MS3.RAST.CDS.6976 or Polynesia_massiliensis_MS3.RAST.CDS.4363 or Polynesia_massiliensis_MS3.RAST.CDS.4294 or Polynesia_massiliensis_MS3.RAST.CDS.555 or Polynesia_massiliensis_MS3.RAST.CDS.827 or Polynesia_massiliensis_MS3.RAST.CDS.2075 or Polynesia_massiliensis_MS3.RAST.CDS.6894 or Polynesia_massiliensis_MS3.RAST.CDS.7265 or Polynesia_massiliensis_MS3.RAST.CDS.1068 or Polynesia_massiliensis_MS3.RAST.CDS.5888 or Polynesia_massiliensis_MS3.RAST.CDS.5263 or Polynesia_massiliensis_MS3.RAST.CDS.4292 or Polynesia_massiliensis_MS3.RAST.CDS.508 or Polynesia_massiliensis_MS3.RAST.CDS.4366 or Polynesia_massiliensis_MS3.RAST.CDS.4700 or Polynesia_massiliensis_MS3.RAST.CDS.7220 or Polynesia_massiliensis_MS3.RAST.CDS.7263 or Polynesia_massiliensis_MS3.RAST.CDS.6891 or Polynesia_massiliensis_MS3.RAST.CDS.6972 or Polynesia_massiliensis_MS3.RAST.CDS.1069
   MetaNetX MNXR66736

11. L-alanyl-L-threonine transport via ABC system
   L-alanyl-L-threonine [extracellular] + ATP [cytoplasm] + Water [cytoplasm] => ADP [cytoplasm] + L-alanyl-L-threonine [cytoplasm] + proton [cytoplasm] + hydrogenphosphate [cytoplasm]
   Genes: Polynesia_massiliensis_MS3.RAST.CDS.2074 or Polynesia_massiliensis_MS3.RAST.CDS.556 or Polynesia_massiliensis_MS3.RAST.CDS.826 or Polynesia_massiliensis_MS3.RAST.CDS.1067 or Polynesia_massiliensis_MS3.RAST.CDS.4362 or Polynesia_massiliensis_MS3.RAST.CDS.6977 or Polynesia_massiliensis_MS3.RAST.CDS.7264 or Polynesia_massiliensis_MS3.RAST.CDS.7225 or Polynesia_massiliensis_MS3.RAST.CDS.7226 or Polynesia_massiliensis_MS3.RAST.CDS.6895 or Polynesia_massiliensis_MS3.RAST.CDS.5267 or Polynesia_massiliensis_MS3.RAST.CDS.4293 or Polynesia_massiliensis_MS3.RAST.CDS.4295 or Polynesia_massiliensis_MS3.RAST.CDS.7266 or Polynesia_massiliensis_MS3.RAST.CDS.1065 or Polynesia_massiliensis_MS3.RAST.CDS.6893 or Polynesia_massiliensis_MS3.RAST.CDS.6975 or Polynesia_massiliensis_MS3.RAST.CDS.1068 or Polynesia_massiliensis_MS3.RAST.CDS.4363 or Polynesia_massiliensis_MS3.RAST.CDS.6976 or Polynesia_massiliensis_MS3.RAST.CDS.7224 or Polynesia_massiliensis_MS3.RAST.CDS.6894 or Polynesia_massiliensis_MS3.RAST.CDS.7265 or Polynesia_massiliensis_MS3.RAST.CDS.555 or Polynesia_massiliensis_MS3.RAST.CDS.4294 or Polynesia_massiliensis_MS3.RAST.CDS.2075 or Polynesia_massiliensis_MS3.RAST.CDS.827 or Polynesia_massiliensis_MS3.RAST.CDS.5888 or Polynesia_massiliensis_MS3.RAST.CDS.5263 or Polynesia_massiliensis_MS3.RAST.CDS.508 or Polynesia_massiliensis_MS3.RAST.CDS.4292 or Polynesia_massiliensis_MS3.RAST.CDS.4366 or Polynesia_massiliensis_MS3.RAST.CDS.7220 or Polynesia_massiliensis_MS3.RAST.CDS.7263 or Polynesia_massiliensis_MS3.RAST.CDS.6891 or Polynesia_massiliensis_MS3.RAST.CDS.4700 or Polynesia_massiliensis_MS3.RAST.CDS.1069 or Polynesia_massiliensis_MS3.RAST.CDS.6972
   MetaNetX MNXR79909

12. Alanine-Sodium symporter
   L-alanine [extracellular] + Sodium [extracellular] <=> L-alanine [cytoplasm] + Sodium [cytoplasm]
   Genes: Polynesia_massiliensis_MS3.RAST.CDS.4121
   MetaNetX MNXR637

13. arbutin transport via PEP:Pyr PTS
   Arbutin [extracellular] + Phosphoenolpyruvate [cytoplasm] => Arbutin 6-phosphate [cytoplasm] + Pyruvate [cytoplasm]
   Genes: unknown gene and (Polynesia_massiliensis_MS3.RAST.CDS.4867 or Polynesia_massiliensis_MS3.RAST.CDS.2442) and (Polynesia_massiliensis_MS3.RAST.CDS.4715 or Polynesia_massiliensis_MS3.RAST.CDS.2443) and (Polynesia_massiliensis_MS3.RAST.CDS.4715 or Polynesia_massiliensis_MS3.RAST.CDS.2443) and (Polynesia_massiliensis_MS3.RAST.CDS.4715 or Polynesia_massiliensis_MS3.RAST.CDS.2443)
   MetaNetX MNXR27756

14. L-arabinose transport via ABC system, EC 3.6.3.17
   L-arabinose [extracellular] + ATP [cytoplasm] + Water [cytoplasm] => ADP [cytoplasm] + L-arabinose [cytoplasm] + proton [cytoplasm] + hydrogenphosphate [cytoplasm]
   Genes: ((Polynesia_massiliensis_MS3.RAST.CDS.1879 or Polynesia_massiliensis_MS3.RAST.CDS.81 or Polynesia_massiliensis_MS3.RAST.CDS.2938 or Polynesia_massiliensis_MS3.RAST.CDS.3432 or Polynesia_massiliensis_MS3.RAST.CDS.7430 or Polynesia_massiliensis_MS3.RAST.CDS.7503 or Polynesia_massiliensis_MS3.RAST.CDS.5671 or Polynesia_massiliensis_MS3.RAST.CDS.6583 or Polynesia_massiliensis_MS3.RAST.CDS.3104) and (Polynesia_massiliensis_MS3.RAST.CDS.3319 or Polynesia_massiliensis_MS3.RAST.CDS.6603 or Polynesia_massiliensis_MS3.RAST.CDS.83 or Polynesia_massiliensis_MS3.RAST.CDS.7502 or Polynesia_massiliensis_MS3.RAST.CDS.3868 or Polynesia_massiliensis_MS3.RAST.CDS.4965 or Polynesia_massiliensis_MS3.RAST.CDS.6284 or Polynesia_massiliensis_MS3.RAST.CDS.2940 or Polynesia_massiliensis_MS3.RAST.CDS.3140 or Polynesia_massiliensis_MS3.RAST.CDS.703 or Polynesia_massiliensis_MS3.RAST.CDS.2733 or Polynesia_massiliensis_MS3.RAST.CDS.3431 or Polynesia_massiliensis_MS3.RAST.CDS.1881 or Polynesia_massiliensis_MS3.RAST.CDS.5669 or Polynesia_massiliensis_MS3.RAST.CDS.4902 or Polynesia_massiliensis_MS3.RAST.CDS.4613 or Polynesia_massiliensis_MS3.RAST.CDS.1438 or Polynesia_massiliensis_MS3.RAST.CDS.884) and (Polynesia_massiliensis_MS3.RAST.CDS.1013 or Polynesia_massiliensis_MS3.RAST.CDS.3849 or Polynesia_massiliensis_MS3.RAST.CDS.2824 or Polynesia_massiliensis_MS3.RAST.CDS.82 or Polynesia_massiliensis_MS3.RAST.CDS.2212 or Polynesia_massiliensis_MS3.RAST.CDS.4966 or Polynesia_massiliensis_MS3.RAST.CDS.2939 or Polynesia_massiliensis_MS3.RAST.CDS.953 or Polynesia_massiliensis_MS3.RAST.CDS.5915 or Polynesia_massiliensis_MS3.RAST.CDS.205 or Polynesia_massiliensis_MS3.RAST.CDS.734 or Polynesia_massiliensis_MS3.RAST.CDS.4057 or Polynesia_massiliensis_MS3.RAST.CDS.4903 or Polynesia_massiliensis_MS3.RAST.CDS.5670 or Polynesia_massiliensis_MS3.RAST.CDS.3318 or Polynesia_massiliensis_MS3.RAST.CDS.3175 or Polynesia_massiliensis_MS3.RAST.CDS.2371 or Polynesia_massiliensis_MS3.RAST.CDS.1880 or Polynesia_massiliensis_MS3.RAST.CDS.5212 or Polynesia_massiliensis_MS3.RAST.CDS.2331 or Polynesia_massiliensis_MS3.RAST.CDS.1909 or Polynesia_massiliensis_MS3.RAST.CDS.5474 or Polynesia_massiliensis_MS3.RAST.CDS.702 or Polynesia_massiliensis_MS3.RAST.CDS.7416 or Polynesia_massiliensis_MS3.RAST.CDS.2036)) or Polynesia_massiliensis_MS3.RAST.CDS.2399
   MetaNetX MNXR774

15. Biotin transport via ABC system
   ATP [cytoplasm] + Biotin [extracellular] + Water [cytoplasm] => ADP [cytoplasm] + Biotin [cytoplasm] + proton [cytoplasm] + hydrogenphosphate [cytoplasm]
   Genes: Polynesia_massiliensis_MS3.RAST.CDS.5003
   MetaNetX MNXR27598

16. Calcium transport via proton antiport, irreversible
   calcium(2+) [extracellular] + proton [cytoplasm] => calcium(2+) [cytoplasm] + proton [extracellular]
   MetaNetX MNXR1036

17. Cob(1)alamin transport via ABC system, EC 3.6.3.33
   ATP [cytoplasm] + Cob(I)alamin [extracellular] + Water [cytoplasm] => ADP [cytoplasm] + Cob(I)alamin [cytoplasm] + proton [cytoplasm] + hydrogenphosphate [cytoplasm]
   Genes: unknown genes and Polynesia_massiliensis_MS3.RAST.CDS.6366 and unknown gene
   MetaNetX MNXR81871

18. Cob(II)alamin transport via ABC system
   ATP [cytoplasm] + Cob(II)alamin [extracellular] + Water [cytoplasm] => ADP [cytoplasm] + Cob(II)alamin [cytoplasm] + proton [cytoplasm] + hydrogenphosphate [cytoplasm]
   Genes: Polynesia_massiliensis_MS3.RAST.CDS.6366 and unknown genes
   MetaNetX MNXR79901

19. cadmium transport out via ABC system, EC 3.6.3.3, 3.6.3.46
   ATP [cytoplasm] + Cadmium [cytoplasm] + Water [cytoplasm] => ADP [cytoplasm] + Cadmium [extracellular] + proton [cytoplasm] + hydrogenphosphate [cytoplasm]
   Genes: Polynesia_massiliensis_MS3.RAST.CDS.4830 or Polynesia_massiliensis_MS3.RAST.CDS.5124 or Polynesia_massiliensis_MS3.RAST.CDS.5099 or Polynesia_massiliensis_MS3.RAST.CDS.3119
   MetaNetX MNXR19981

20. cellobiose transport via PEPPyr PTS
   cellobiose [extracellular] + Phosphoenolpyruvate [cytoplasm] => 6-Phospho-beta-D-glucosyl-(1,4)-D-glucose [cytoplasm] + Pyruvate [cytoplasm]
   Genes: unknown gene and Polynesia_massiliensis_MS3.RAST.CDS.4137
   MetaNetX MNXR66727

21. L-cysteinylglycine transport via ABC system
   ATP [cytoplasm] + L-cysteinylglycine [extracellular] + Water [cytoplasm] => ADP [cytoplasm] + L-cysteinylglycine [cytoplasm] + proton [cytoplasm] + hydrogenphosphate [cytoplasm]
   Genes: Polynesia_massiliensis_MS3.RAST.CDS.6977 or Polynesia_massiliensis_MS3.RAST.CDS.4362 or Polynesia_massiliensis_MS3.RAST.CDS.7225 or Polynesia_massiliensis_MS3.RAST.CDS.7264 or Polynesia_massiliensis_MS3.RAST.CDS.7226 or Polynesia_massiliensis_MS3.RAST.CDS.6895 or Polynesia_massiliensis_MS3.RAST.CDS.5267 or Polynesia_massiliensis_MS3.RAST.CDS.4293 or Polynesia_massiliensis_MS3.RAST.CDS.2074 or Polynesia_massiliensis_MS3.RAST.CDS.556 or Polynesia_massiliensis_MS3.RAST.CDS.826 or Polynesia_massiliensis_MS3.RAST.CDS.1067 or Polynesia_massiliensis_MS3.RAST.CDS.6893 or Polynesia_massiliensis_MS3.RAST.CDS.7266 or Polynesia_massiliensis_MS3.RAST.CDS.1065 or Polynesia_massiliensis_MS3.RAST.CDS.4295 or Polynesia_massiliensis_MS3.RAST.CDS.6975 or Polynesia_massiliensis_MS3.RAST.CDS.1068 or Polynesia_massiliensis_MS3.RAST.CDS.4294 or Polynesia_massiliensis_MS3.RAST.CDS.555 or Polynesia_massiliensis_MS3.RAST.CDS.827 or Polynesia_massiliensis_MS3.RAST.CDS.2075 or Polynesia_massiliensis_MS3.RAST.CDS.6894 or Polynesia_massiliensis_MS3.RAST.CDS.7265 or Polynesia_massiliensis_MS3.RAST.CDS.7224 or Polynesia_massiliensis_MS3.RAST.CDS.4363 or Polynesia_massiliensis_MS3.RAST.CDS.6976 or Polynesia_massiliensis_MS3.RAST.CDS.5888 or Polynesia_massiliensis_MS3.RAST.CDS.5263 or Polynesia_massiliensis_MS3.RAST.CDS.1069 or Polynesia_massiliensis_MS3.RAST.CDS.6972 or Polynesia_massiliensis_MS3.RAST.CDS.6891 or Polynesia_massiliensis_MS3.RAST.CDS.7263 or Polynesia_massiliensis_MS3.RAST.CDS.7220 or Polynesia_massiliensis_MS3.RAST.CDS.4700 or Polynesia_massiliensis_MS3.RAST.CDS.4366 or Polynesia_massiliensis_MS3.RAST.CDS.508 or Polynesia_massiliensis_MS3.RAST.CDS.4292
   MetaNetX MNXR1130

22. CO2 Transporter via Diffusion
   Carbon dioxide [extracellular] <=> Carbon dioxide [cytoplasm]
   MetaNetX MNXR96810

23. cobalt transport in/out via permease (no H+)
   Co2+ [cytoplasm] <=> Co2+ [extracellular]
   Genes: Polynesia_massiliensis_MS3.RAST.CDS.5486 or Polynesia_massiliensis_MS3.RAST.CDS.368
   MetaNetX MNXR82021

24. chromate transport out via proton antiport
   chromate [cytoplasm] + proton [extracellular] <=> chromate [extracellular] + proton [cytoplasm]
   Genes: Polynesia_massiliensis_MS3.RAST.CDS.126
   MetaNetX MNXR79905

25. cytosine transport inout via proton symporter
   cytosine [extracellular] + proton [extracellular] <=> cytosine [cytoplasm] + proton [cytoplasm]
   Genes: Polynesia_massiliensis_MS3.RAST.CDS.5911 and unknown gene
   MetaNetX MNXR1308

26. Dextrin uptake via ABC transporter
   ATP [cytoplasm] + Dextrin [extracellular] + Water [cytoplasm] => ADP [cytoplasm] + Dextrin [cytoplasm] + proton [cytoplasm] + hydrogenphosphate [cytoplasm]

27. Deoxyribose transport via ABC system
   ATP [cytoplasm] + 2-deoxy-D-ribose [extracellular] + Water [cytoplasm] => ADP [cytoplasm] + 2-deoxy-D-ribose [cytoplasm] + proton [cytoplasm] + hydrogenphosphate [cytoplasm]
   Genes: (Polynesia_massiliensis_MS3.RAST.CDS.2630 or Polynesia_massiliensis_MS3.RAST.CDS.4076) and unknown gene and Polynesia_massiliensis_MS3.RAST.CDS.4077 and unknown gene
   MetaNetX MNXR53371

28. D-Lactate Transport via Proton Symport
   proton [extracellular] + D-lactate [extracellular] <=> proton [cytoplasm] + D-lactate [cytoplasm]
   MetaNetX MNXR97838

29. iron (II) transport via ABC system
   ATP [cytoplasm] + Fe2+ [extracellular] + Water [cytoplasm] => ADP [cytoplasm] + Fe2+ [cytoplasm] + proton [cytoplasm] + hydrogenphosphate [cytoplasm]
   Genes: Polynesia_massiliensis_MS3.RAST.CDS.6931 or Polynesia_massiliensis_MS3.RAST.CDS.4017 or Polynesia_massiliensis_MS3.RAST.CDS.3020 or Polynesia_massiliensis_MS3.RAST.CDS.2955
   MetaNetX MNXR2211

30. iron (III) transport via ABC system, EC 3.6.3.30
   ATP [cytoplasm] + Fe3+ [extracellular] + Water [cytoplasm] => ADP [cytoplasm] + Fe3+ [cytoplasm] + proton [cytoplasm] + hydrogenphosphate [cytoplasm]
   MetaNetX MNXR2227

31. Folate Transport via Proton Symport
   Folate [extracellular] + proton [extracellular] <=> Folate [cytoplasm] + proton [cytoplasm]
   MetaNetX MNXR99612

32. formate transport via diffusion
   Formate [extracellular] <=> Formate [cytoplasm]

33. D-fructose transport via PEP:Pyr PTS
   D-Fructose [extracellular] + Phosphoenolpyruvate [cytoplasm] => D-Fructose 1-phosphate [cytoplasm] + Pyruvate [cytoplasm]
   Genes: unknown gene and (Polynesia_massiliensis_MS3.RAST.CDS.4867 or Polynesia_massiliensis_MS3.RAST.CDS.2442) and unknown genes
   MetaNetX MNXR82881

34. Galactitol transport via PEP:Pyr PTS
   galactitol [extracellular] + Phosphoenolpyruvate [cytoplasm] => Galactitol 1-phosphate [cytoplasm] + Pyruvate [cytoplasm]
   Genes: unknown genes and (Polynesia_massiliensis_MS3.RAST.CDS.2442 or Polynesia_massiliensis_MS3.RAST.CDS.4867)
   MetaNetX MNXR2532

35. D-galactose transport via ABC system, EC 3.6.3.17
   ATP [cytoplasm] + D-Galactose [extracellular] + Water [cytoplasm] => ADP [cytoplasm] + D-Galactose [cytoplasm] + proton [cytoplasm] + hydrogenphosphate [cytoplasm]
   Genes: Polynesia_massiliensis_MS3.RAST.CDS.5206 and Polynesia_massiliensis_MS3.RAST.CDS.2148 and (Polynesia_massiliensis_MS3.RAST.CDS.5201 or Polynesia_massiliensis_MS3.RAST.CDS.2147)
   MetaNetX MNXR50923

36. D-glucosamine transport via PEP:Pyr PTS
   D-Glucosamine [extracellular] + Phosphoenolpyruvate [cytoplasm] => D-Glucosamine 6-phosphate [cytoplasm] + Pyruvate [cytoplasm]
   Genes: unknown gene and (Polynesia_massiliensis_MS3.RAST.CDS.4867 or Polynesia_massiliensis_MS3.RAST.CDS.2442)
   MetaNetX MNXR2545

37. D-glucose transport via ABC system, EC 3.6.3.17
   ATP [cytoplasm] + D-glucose [extracellular] + Water [cytoplasm] => ADP [cytoplasm] + D-glucose [cytoplasm] + proton [cytoplasm] + hydrogenphosphate [cytoplasm]
   Genes: ((Polynesia_massiliensis_MS3.RAST.CDS.3104 or Polynesia_massiliensis_MS3.RAST.CDS.1879 or Polynesia_massiliensis_MS3.RAST.CDS.2938 or Polynesia_massiliensis_MS3.RAST.CDS.81 or Polynesia_massiliensis_MS3.RAST.CDS.7503 or Polynesia_massiliensis_MS3.RAST.CDS.5671 or Polynesia_massiliensis_MS3.RAST.CDS.3432 or Polynesia_massiliensis_MS3.RAST.CDS.7430 or Polynesia_massiliensis_MS3.RAST.CDS.6583) and (Polynesia_massiliensis_MS3.RAST.CDS.3849 or Polynesia_massiliensis_MS3.RAST.CDS.1013 or Polynesia_massiliensis_MS3.RAST.CDS.2824 or Polynesia_massiliensis_MS3.RAST.CDS.82 or Polynesia_massiliensis_MS3.RAST.CDS.2212 or Polynesia_massiliensis_MS3.RAST.CDS.4966 or Polynesia_massiliensis_MS3.RAST.CDS.2939 or Polynesia_massiliensis_MS3.RAST.CDS.953 or Polynesia_massiliensis_MS3.RAST.CDS.205 or Polynesia_massiliensis_MS3.RAST.CDS.5915 or Polynesia_massiliensis_MS3.RAST.CDS.4057 or Polynesia_massiliensis_MS3.RAST.CDS.734 or Polynesia_massiliensis_MS3.RAST.CDS.5670 or Polynesia_massiliensis_MS3.RAST.CDS.4903 or Polynesia_massiliensis_MS3.RAST.CDS.5212 or Polynesia_massiliensis_MS3.RAST.CDS.3318 or Polynesia_massiliensis_MS3.RAST.CDS.3175 or Polynesia_massiliensis_MS3.RAST.CDS.1880 or Polynesia_massiliensis_MS3.RAST.CDS.2371 or Polynesia_massiliensis_MS3.RAST.CDS.2331 or Polynesia_massiliensis_MS3.RAST.CDS.1909 or Polynesia_massiliensis_MS3.RAST.CDS.702 or Polynesia_massiliensis_MS3.RAST.CDS.5474 or Polynesia_massiliensis_MS3.RAST.CDS.7416 or Polynesia_massiliensis_MS3.RAST.CDS.2036) and (Polynesia_massiliensis_MS3.RAST.CDS.7502 or Polynesia_massiliensis_MS3.RAST.CDS.3868 or Polynesia_massiliensis_MS3.RAST.CDS.4965 or Polynesia_massiliensis_MS3.RAST.CDS.2940 or Polynesia_massiliensis_MS3.RAST.CDS.6284 or Polynesia_massiliensis_MS3.RAST.CDS.2733 or Polynesia_massiliensis_MS3.RAST.CDS.703 or Polynesia_massiliensis_MS3.RAST.CDS.3140 or Polynesia_massiliensis_MS3.RAST.CDS.1881 or Polynesia_massiliensis_MS3.RAST.CDS.3431 or Polynesia_massiliensis_MS3.RAST.CDS.5669 or Polynesia_massiliensis_MS3.RAST.CDS.4613 or Polynesia_massiliensis_MS3.RAST.CDS.4902 or Polynesia_massiliensis_MS3.RAST.CDS.1438 or Polynesia_massiliensis_MS3.RAST.CDS.884 or Polynesia_massiliensis_MS3.RAST.CDS.3319 or Polynesia_massiliensis_MS3.RAST.CDS.6603 or Polynesia_massiliensis_MS3.RAST.CDS.83)) or Polynesia_massiliensis_MS3.RAST.CDS.2399
   MetaNetX MNXR93922

38. D-glucose transport via PEP:Pyr PTS
   D-glucose [extracellular] + Phosphoenolpyruvate [cytoplasm] => D-Glucose 6-phosphate [cytoplasm] + Pyruvate [cytoplasm]
   Genes: (Polynesia_massiliensis_MS3.RAST.CDS.4867 and unknown genes or (Polynesia_massiliensis_MS3.RAST.CDS.4867 and unknown gene and (Polynesia_massiliensis_MS3.RAST.CDS.2442 or Polynesia_massiliensis_MS3.RAST.CDS.4867) and unknown genes
   MetaNetX MNXR93928

39. L-glutamate transport via proton symport, reversible
   L-glutamate [extracellular] + proton [extracellular] <=> L-glutamate [cytoplasm] + proton [cytoplasm]
   Genes: Polynesia_massiliensis_MS3.RAST.CDS.6343
   MetaNetX MNXR31615

40. Glycyl-L-asparagine transport via ABC system
   ATP [cytoplasm] + Glycyl-L-asparagine [extracellular] + Water [cytoplasm] => ADP [cytoplasm] + Glycyl-L-asparagine [cytoplasm] + proton [cytoplasm] + hydrogenphosphate [cytoplasm]
   Genes: Polynesia_massiliensis_MS3.RAST.CDS.4362 or Polynesia_massiliensis_MS3.RAST.CDS.6977 or Polynesia_massiliensis_MS3.RAST.CDS.7226 or Polynesia_massiliensis_MS3.RAST.CDS.6895 or Polynesia_massiliensis_MS3.RAST.CDS.5267 or Polynesia_massiliensis_MS3.RAST.CDS.4293 or Polynesia_massiliensis_MS3.RAST.CDS.7264 or Polynesia_massiliensis_MS3.RAST.CDS.7225 or Polynesia_massiliensis_MS3.RAST.CDS.826 or Polynesia_massiliensis_MS3.RAST.CDS.556 or Polynesia_massiliensis_MS3.RAST.CDS.2074 or Polynesia_massiliensis_MS3.RAST.CDS.1067 or Polynesia_massiliensis_MS3.RAST.CDS.6975 or Polynesia_massiliensis_MS3.RAST.CDS.4295 or Polynesia_massiliensis_MS3.RAST.CDS.7266 or Polynesia_massiliensis_MS3.RAST.CDS.1065 or Polynesia_massiliensis_MS3.RAST.CDS.6893 or Polynesia_massiliensis_MS3.RAST.CDS.1068 or Polynesia_massiliensis_MS3.RAST.CDS.7224 or Polynesia_massiliensis_MS3.RAST.CDS.6976 or Polynesia_massiliensis_MS3.RAST.CDS.4363 or Polynesia_massiliensis_MS3.RAST.CDS.555 or Polynesia_massiliensis_MS3.RAST.CDS.4294 or Polynesia_massiliensis_MS3.RAST.CDS.2075 or Polynesia_massiliensis_MS3.RAST.CDS.827 or Polynesia_massiliensis_MS3.RAST.CDS.6894 or Polynesia_massiliensis_MS3.RAST.CDS.7265 or Polynesia_massiliensis_MS3.RAST.CDS.5888 or Polynesia_massiliensis_MS3.RAST.CDS.5263 or Polynesia_massiliensis_MS3.RAST.CDS.6891 or Polynesia_massiliensis_MS3.RAST.CDS.7263 or Polynesia_massiliensis_MS3.RAST.CDS.7220 or Polynesia_massiliensis_MS3.RAST.CDS.4700 or Polynesia_massiliensis_MS3.RAST.CDS.1069 or Polynesia_massiliensis_MS3.RAST.CDS.6972 or Polynesia_massiliensis_MS3.RAST.CDS.508 or Polynesia_massiliensis_MS3.RAST.CDS.4292 or Polynesia_massiliensis_MS3.RAST.CDS.4366
   MetaNetX MNXR66738

41. Glycyl-L-aspartate transport via ABC system
   ATP [cytoplasm] + Glycyl-L-aspartate [extracellular] + Water [cytoplasm] => ADP [cytoplasm] + Glycyl-L-aspartate [cytoplasm] + proton [cytoplasm] + hydrogenphosphate [cytoplasm]
   Genes: Polynesia_massiliensis_MS3.RAST.CDS.556 or Polynesia_massiliensis_MS3.RAST.CDS.826 or Polynesia_massiliensis_MS3.RAST.CDS.2074 or Polynesia_massiliensis_MS3.RAST.CDS.1067 or Polynesia_massiliensis_MS3.RAST.CDS.4362 or Polynesia_massiliensis_MS3.RAST.CDS.6977 or Polynesia_massiliensis_MS3.RAST.CDS.7226 or Polynesia_massiliensis_MS3.RAST.CDS.5267 or Polynesia_massiliensis_MS3.RAST.CDS.6895 or Polynesia_massiliensis_MS3.RAST.CDS.4293 or Polynesia_massiliensis_MS3.RAST.CDS.7264 or Polynesia_massiliensis_MS3.RAST.CDS.7225 or Polynesia_massiliensis_MS3.RAST.CDS.6893 or Polynesia_massiliensis_MS3.RAST.CDS.7266 or Polynesia_massiliensis_MS3.RAST.CDS.1065 or Polynesia_massiliensis_MS3.RAST.CDS.4295 or Polynesia_massiliensis_MS3.RAST.CDS.6975 or Polynesia_massiliensis_MS3.RAST.CDS.1068 or Polynesia_massiliensis_MS3.RAST.CDS.4294 or Polynesia_massiliensis_MS3.RAST.CDS.555 or Polynesia_massiliensis_MS3.RAST.CDS.827 or Polynesia_massiliensis_MS3.RAST.CDS.2075 or Polynesia_massiliensis_MS3.RAST.CDS.6894 or Polynesia_massiliensis_MS3.RAST.CDS.7265 or Polynesia_massiliensis_MS3.RAST.CDS.7224 or Polynesia_massiliensis_MS3.RAST.CDS.6976 or Polynesia_massiliensis_MS3.RAST.CDS.4363 or Polynesia_massiliensis_MS3.RAST.CDS.5263 or Polynesia_massiliensis_MS3.RAST.CDS.5888 or Polynesia_massiliensis_MS3.RAST.CDS.7263 or Polynesia_massiliensis_MS3.RAST.CDS.7220 or Polynesia_massiliensis_MS3.RAST.CDS.6891 or Polynesia_massiliensis_MS3.RAST.CDS.4700 or Polynesia_massiliensis_MS3.RAST.CDS.1069 or Polynesia_massiliensis_MS3.RAST.CDS.6972 or Polynesia_massiliensis_MS3.RAST.CDS.508 or Polynesia_massiliensis_MS3.RAST.CDS.4292 or Polynesia_massiliensis_MS3.RAST.CDS.4366
   MetaNetX MNXR66732

42. Glycine betaine transport via ABC system
   ATP [cytoplasm] + glycine betaine [extracellular] + Water [cytoplasm] => ADP [cytoplasm] + glycine betaine [cytoplasm] + proton [cytoplasm] + hydrogenphosphate [cytoplasm]
   Genes: Polynesia_massiliensis_MS3.RAST.CDS.3282
   MetaNetX MNXR2744

43. sn-Glycerol 3-phosphate transport via ABC system, EC 3.6.3.20
   ATP [cytoplasm] + Glycerol 3-phosphate [extracellular] + Water [cytoplasm] => ADP [cytoplasm] + Glycerol 3-phosphate [cytoplasm] + proton [cytoplasm] + hydrogenphosphate [cytoplasm]
   Genes: Polynesia_massiliensis_MS3.RAST.CDS.5040 or Polynesia_massiliensis_MS3.RAST.CDS.472 or Polynesia_massiliensis_MS3.RAST.CDS.749 or Polynesia_massiliensis_MS3.RAST.CDS.6413
   MetaNetX MNXR2750

44. glycerol-3-phosphate transport in via proton symport
   Glycerol 3-phosphate [extracellular] + proton [extracellular] <=> Glycerol 3-phosphate [cytoplasm] + proton [cytoplasm]
   Genes: Polynesia_massiliensis_MS3.RAST.CDS.3042
   MetaNetX MNXR27795

45. Gly-Cys ABC transporter
   ATP [cytoplasm] + Gly-Cys [extracellular] + Water [cytoplasm] => ADP [cytoplasm] + Gly-Cys [cytoplasm] + proton [cytoplasm] + hydrogenphosphate [cytoplasm]
   Genes: Polynesia_massiliensis_MS3.RAST.CDS.1067 or Polynesia_massiliensis_MS3.RAST.CDS.2074 or Polynesia_massiliensis_MS3.RAST.CDS.556 or Polynesia_massiliensis_MS3.RAST.CDS.826 or Polynesia_massiliensis_MS3.RAST.CDS.7225 or Polynesia_massiliensis_MS3.RAST.CDS.7264 or Polynesia_massiliensis_MS3.RAST.CDS.4293 or Polynesia_massiliensis_MS3.RAST.CDS.5267 or Polynesia_massiliensis_MS3.RAST.CDS.7226 or Polynesia_massiliensis_MS3.RAST.CDS.6895 or Polynesia_massiliensis_MS3.RAST.CDS.6977 or Polynesia_massiliensis_MS3.RAST.CDS.4362 or Polynesia_massiliensis_MS3.RAST.CDS.7266 or Polynesia_massiliensis_MS3.RAST.CDS.1065 or Polynesia_massiliensis_MS3.RAST.CDS.6893 or Polynesia_massiliensis_MS3.RAST.CDS.4295 or Polynesia_massiliensis_MS3.RAST.CDS.6975 or Polynesia_massiliensis_MS3.RAST.CDS.7224 or Polynesia_massiliensis_MS3.RAST.CDS.4363 or Polynesia_massiliensis_MS3.RAST.CDS.6976 or Polynesia_massiliensis_MS3.RAST.CDS.2075 or Polynesia_massiliensis_MS3.RAST.CDS.827 or Polynesia_massiliensis_MS3.RAST.CDS.4294 or Polynesia_massiliensis_MS3.RAST.CDS.555 or Polynesia_massiliensis_MS3.RAST.CDS.7265 or Polynesia_massiliensis_MS3.RAST.CDS.6894 or Polynesia_massiliensis_MS3.RAST.CDS.1068 or Polynesia_massiliensis_MS3.RAST.CDS.5888 or Polynesia_massiliensis_MS3.RAST.CDS.5263 or Polynesia_massiliensis_MS3.RAST.CDS.6972 or Polynesia_massiliensis_MS3.RAST.CDS.1069 or Polynesia_massiliensis_MS3.RAST.CDS.4700 or Polynesia_massiliensis_MS3.RAST.CDS.6891 or Polynesia_massiliensis_MS3.RAST.CDS.7220 or Polynesia_massiliensis_MS3.RAST.CDS.7263 or Polynesia_massiliensis_MS3.RAST.CDS.4366 or Polynesia_massiliensis_MS3.RAST.CDS.4292 or Polynesia_massiliensis_MS3.RAST.CDS.508
   MetaNetX MNXR29608

46. Glycyl-L-glutamine transport via ABC system
   ATP [cytoplasm] + Glycyl-L-glutamine [extracellular] + Water [cytoplasm] => ADP [cytoplasm] + Glycyl-L-glutamine [cytoplasm] + proton [cytoplasm] + hydrogenphosphate [cytoplasm]
   Genes: Polynesia_massiliensis_MS3.RAST.CDS.826 or Polynesia_massiliensis_MS3.RAST.CDS.556 or Polynesia_massiliensis_MS3.RAST.CDS.2074 or Polynesia_massiliensis_MS3.RAST.CDS.1067 or Polynesia_massiliensis_MS3.RAST.CDS.4362 or Polynesia_massiliensis_MS3.RAST.CDS.6977 or Polynesia_massiliensis_MS3.RAST.CDS.7226 or Polynesia_massiliensis_MS3.RAST.CDS.6895 or Polynesia_massiliensis_MS3.RAST.CDS.5267 or Polynesia_massiliensis_MS3.RAST.CDS.4293 or Polynesia_massiliensis_MS3.RAST.CDS.7264 or Polynesia_massiliensis_MS3.RAST.CDS.7225 or Polynesia_massiliensis_MS3.RAST.CDS.4295 or Polynesia_massiliensis_MS3.RAST.CDS.1065 or Polynesia_massiliensis_MS3.RAST.CDS.7266 or Polynesia_massiliensis_MS3.RAST.CDS.6893 or Polynesia_massiliensis_MS3.RAST.CDS.6975 or Polynesia_massiliensis_MS3.RAST.CDS.1068 or Polynesia_massiliensis_MS3.RAST.CDS.6976 or Polynesia_massiliensis_MS3.RAST.CDS.4363 or Polynesia_massiliensis_MS3.RAST.CDS.7224 or Polynesia_massiliensis_MS3.RAST.CDS.7265 or Polynesia_massiliensis_MS3.RAST.CDS.6894 or Polynesia_massiliensis_MS3.RAST.CDS.827 or Polynesia_massiliensis_MS3.RAST.CDS.2075 or Polynesia_massiliensis_MS3.RAST.CDS.555 or Polynesia_massiliensis_MS3.RAST.CDS.4294 or Polynesia_massiliensis_MS3.RAST.CDS.5888 or Polynesia_massiliensis_MS3.RAST.CDS.5263 or Polynesia_massiliensis_MS3.RAST.CDS.508 or Polynesia_massiliensis_MS3.RAST.CDS.4292 or Polynesia_massiliensis_MS3.RAST.CDS.4366 or Polynesia_massiliensis_MS3.RAST.CDS.7263 or Polynesia_massiliensis_MS3.RAST.CDS.7220 or Polynesia_massiliensis_MS3.RAST.CDS.6891 or Polynesia_massiliensis_MS3.RAST.CDS.4700 or Polynesia_massiliensis_MS3.RAST.CDS.1069 or Polynesia_massiliensis_MS3.RAST.CDS.6972
   MetaNetX MNXR66739

Subsystem: Transport, extracellular